Organism: Carica papaya
Source: MapMan bin assignment (PLAZA 5.0)

Genes assigned to this bin (2):
- Cpa.g.sc252.13
- Cpa.g.sc252.9

MapMan bin: Cell wall organisation > Casparian strip formation > regulatory protein (ESB1)
Identifier: 21.10.2
Parent bin: Cell wall organisation > Casparian strip formation
